Organism: Halococcus morrhuae DSM 1307. Proteins placed by automatic annotation (unreviewed entries).

Sub-pathway: (S)-allantoin from urate
Step 1 of 3: factor independent urate hydroxylase (EC 1.7.3.3). Genes: C448_12716 (M0M8J8)
  urate + O2 + H2O = 5-hydroxyisourate + H2O2 [RHEA:21368]
Step 3 of 3: 2-oxo-4-hydroxy-4-carboxy-5-ureidoimidazoline decarboxylase (EC 4.1.1.97). Genes: C448_12711 (M0M7Z4)
  5-hydroxy-2-oxo-4-ureido-2,5-dihydro-1H-imidazole-5-carboxylate + H(+) = (S)-allantoin + CO2 [RHEA:26301]

Pathway: urate degradation (purine metabolism) in Halococcus morrhuae DSM 1307.
